L-leucine biosynthesis in Paenibacillus lautus

Class: Amino-acid biosynthesis. Proteins placed by automatic annotation (unreviewed entries).

Sub-pathway: L-leucine from 3-methyl-2-oxobutanoate
Step 1 of 4: 2-isopropylmalate synthase (EC 2.3.3.13). Genes: leuA (D5F53_04285, A0A385TFT9), leuA (D5F53_06355, A0A385TP64)
  3-methyl-2-oxobutanoate + acetyl-CoA + H2O = (2S)-2-isopropylmalate + CoA + H(+) [RHEA:21524]
Step 2 of 4: 3-isopropylmalate dehydratase (EC 4.2.1.33). Genes: leuD (D5F53_18285, A0A385TNQ3), leuC (D5F53_18290, A0A385TRF7)
  (2R,3S)-3-isopropylmalate = (2S)-2-isopropylmalate [RHEA:32287]
Step 3 of 4: 3-isopropylmalate dehydrogenase (EC 1.1.1.85). Genes: leuB (D5F53_04300, A0A385TFW4)
  (2R,3S)-3-isopropylmalate + NAD(+) = 4-methyl-2-oxopentanoate + CO2 + NADH [RHEA:32271]
Step 4 of 4: branched-chain-amino-acid transaminase (EC 2.6.1.42). Genes: ilvE (D5F53_21945, A0A385TX00), D5F53_31250 (A0A385U1M8)
  L-leucine + 2-oxoglutarate = 4-methyl-2-oxopentanoate + L-glutamate [RHEA:18321]
  L-isoleucine + 2-oxoglutarate = (S)-3-methyl-2-oxopentanoate + L-glutamate [RHEA:24801]
  L-valine + 2-oxoglutarate = 3-methyl-2-oxobutanoate + L-glutamate [RHEA:24813]

Not placed at a step:
Other members. Genes: D5F53_03450 (A0A385TFK5)
